Organism: Arabidopsis thaliana
Source: MapMan bin assignment (PLAZA 5.0)

Genes assigned to this bin (1):
- FIO1 (methyltransferase)

MapMan bin: Multi-process regulation > circadian clock system > circadian clock regulator (FIO1)
Identifier: 27.1.8
Parent bin: Multi-process regulation > circadian clock system
